Organism: Carpinus fangiana
Source: MapMan bin assignment (PLAZA 5.0)

Genes assigned to this bin (1):
- Cfa018631

MapMan bin: Secondary metabolism > phenolics > flavonoid biosynthesis > anthocyanidins > leucoanthocyanidin reductase
Identifier: 9.2.2.10.4
Parent bin: Secondary metabolism > phenolics > flavonoid biosynthesis > anthocyanidins
